Organism: Papaver somniferum

Inferred computationally, by protein orthology, from the curated rice pathway; names of forms and residue numbers follow that pathway's proteins.

Steps in order:

Step 1. 9-cis-epoxycarotenoid dioxygenase
Inputs: 9'-cis-neoxanthin [plastid] + O2 [plastid]
Outputs: C25-allenic-apo-aldehyde [plastid] + xanthoxin [cytosol]
Enzyme or catalyst: LOC113301054 [plastid], 9-cis-epoxycarotenoid dioxygenase activity (EC 1.13.11.51)
Where:
  C25-allenic-apo-aldehyde = (3S,5R,6R)-3,5-dihydroxy-6,7-didehydro-5,6-dihydro-12'-apo-beta-caroten-12'-al
  xanthoxin = 2-cis,4-trans-xanthoxin
Leads to: step 2

Step 2. Xanthoxin dehydrogenase
Inputs: NAD+ + xanthoxin
Outputs: H+ + NADH + abscisic aldehyde
Takes place in: cytosol
Enzyme or catalyst: LOC113312628, oxidoreductase activity (EC 1)
Leads to: step 3

Step 3. Abscisic-aldehyde oxidase
Inputs: H2O + O2 + abscisic aldehyde
Outputs: ABA + H2O2
Takes place in: cytosol
Enzyme or catalyst: Homologues of abscisic aldehyde oxidase (LOC_Os03g57680), aldehyde oxidase activity (EC 1.2.3.1)
Where:
  ABA = (+)-abscisate
  Homologues of abscisic aldehyde oxidase (LOC_Os03g57680) = any of LOC113308987, LOC113355240

Members (4): LOC113301054, LOC113308987, LOC113312628, LOC113355240

Name of the pathway: Abscisic acid biosynthesis
Plant Reactome R-PSO-1119374; GO: abscisic acid biosynthetic process (GO:0009688)

Part of: ABA biosynthesis and mediated signaling; Abscisic acid homeostasis